Riboflavin biosynthesis in Fusarium mundagurra

Class: Cofactor biosynthesis. Proteins placed by automatic annotation (unreviewed entries).

Sub-pathway: 2-hydroxy-3-oxobutyl phosphate from D-ribulose 5-phosphate
Step 1 of 1: 3,4-dihydroxy-2-butanone-4-phosphate synthase (EC 4.1.99.12). Genes: FMUND_6260 (A0A8H5YQT1)
  D-ribulose 5-phosphate = (2S)-2-hydroxy-3-oxobutyl phosphate + formate + H(+) [RHEA:18457]

Sub-pathway: riboflavin from 2-hydroxy-3-oxobutyl phosphate and 5-amino-6-(D-ribitylamino)uracil
Step 1 of 2: 6,7-dimethyl-8-ribityllumazine synthase (EC 2.5.1.78). Genes: FMUND_11543 (A0A8H5Y7W8)
  (2S)-2-hydroxy-3-oxobutyl phosphate + 5-amino-6-(D-ribitylamino)uracil = 6,7-dimethyl-8-(1-D-ribityl)lumazine + phosphate + 2 H2O + H(+) [RHEA:26152]
